# Chromatin organisation > DNA methylation > RNA-independent DNA methylation > BRAT1-BRP1 anti-silencing regulator complex > component BRP1

Organism: Setaria italica
Source: MapMan bin assignment (PLAZA 5.0)

Genes assigned to this bin (1):
- Seita.5G263700

Identifier: 12.5.2.6.2
Parent bin: Chromatin organisation > DNA methylation > RNA-independent DNA methylation > BRAT1-BRP1 anti-silencing regulator complex
